Phosphatidylethanolamine biosynthesis in Paramagnetospirillum caucaseum

Class: Phospholipid metabolism. Proteins placed by automatic annotation (unreviewed entries).

Sub-pathway: phosphatidylethanolamine from CDP-diacylglycerol
Step 2 of 2: phosphatidylserine decarboxylase (EC 4.1.1.65). Genes: psd (H261_18657, M3A7D9)
  a 1,2-diacyl-sn-glycero-3-phospho-L-serine + H(+) = a 1,2-diacyl-sn-glycero-3-phosphoethanolamine + CO2 [RHEA:20828]
